Valine, leucine and isoleucine degradation - Thiomicrospira cyclica
KEGG pathway tcy00280
Organism: Thiomicrospira cyclica (Prokaryotes > Bacteria > other Gammaproteobacteria > Thiomicrospira)
The steps and any description are KEGG's general ones. This genome's genes are matched to them by orthology.
Class: Metabolism > Amino acid metabolism

[Reactions]
  L-Leucine <=> 4-Methyl-2-oxopentanoate. L-Leucine + 2-Oxoglutarate <=> 4-Methyl-2-oxopentanoate + L-Glutamate (R01090, EC 2.6.1.42). Catalysed by branched-chain amino acid aminotransferase: Thicy_1306.
  Enzyme N6-(dihydrolipoyl)lysine => Enzyme N6-(lipoyl)lysine. Enzyme N6-(dihydrolipoyl)lysine + NAD+ <=> Enzyme N6-(lipoyl)lysine + NADH + H+ (R07618, EC 1.8.1.4). Catalysed by dihydrolipoyl dehydrogenase: Thicy_0701, Thicy_1236.
  Acetyl-CoA + Acetoacetyl-CoA => (S)-3-Hydroxy-3-methylglutaryl-CoA. (S)-3-Hydroxy-3-methylglutaryl-CoA + CoA <=> Acetyl-CoA + H2O + Acetoacetyl-CoA (R01978, EC 2.3.3.10). Catalysed by hydroxymethylglutaryl-CoA synthase: Thicy_1411.
  L-Valine <=> 3-Methyl-2-oxobutanoic acid. L-Valine + 2-Oxoglutarate <=> 3-Methyl-2-oxobutanoic acid + L-Glutamate (R01214, EC 2.6.1.42). Catalysed by branched-chain amino acid aminotransferase: Thicy_1306.
  L-Isoleucine <=> (S)-3-Methyl-2-oxopentanoic acid. L-Isoleucine + 2-Oxoglutarate <=> (S)-3-Methyl-2-oxopentanoic acid + L-Glutamate (R02199, EC 2.6.1.42). Catalysed by branched-chain amino acid aminotransferase: Thicy_1306.
